Pyridoxine 5'-phosphate biosynthesis in Actinopolymorpha rutila

Class: Cofactor biosynthesis. Proteins placed by automatic annotation (unreviewed entries).

Sub-pathway: pyridoxine 5'-phosphate from D-erythrose 4-phosphate
Step 3 of 5: phosphoserine transaminase (EC 2.6.1.52). Genes: serC (F4554_001055, A0A852Z4Y0)
  O-phospho-L-serine + 2-oxoglutarate = 3-phosphooxypyruvate + L-glutamate [RHEA:14329]
  4-(phosphooxy)-L-threonine + 2-oxoglutarate = (R)-3-hydroxy-2-oxo-4-phosphooxybutanoate + L-glutamate [RHEA:16573]
